Photosynthesis > photophosphorylation > chlororespiration > NADH dehydrogenase-like (NDH) complex > assembly and maintenance > assembly factor (CRR6)
Triticum turgidum, MapMan bin assignment (PLAZA 5.0)

Identifier: 1.1.8.1.6.5
Parent bin: Photosynthesis > photophosphorylation > chlororespiration > NADH dehydrogenase-like (NDH) complex > assembly and maintenance

Genes assigned to this bin (2):
- TRITD6Av1G009240
- TRITD6Bv1G014580
